Organism: Davidia involucrata
Source: MapMan bin assignment (PLAZA 5.0)

Genes assigned to this bin (1):
- Dinv13496

MapMan bin: Lipid metabolism > glycerolipid biosynthesis > diacylglycerol > phosphatidate phosphatase (LPP-epsilon)
Identifier: 5.2.2.4
Parent bin: Lipid metabolism > glycerolipid biosynthesis > diacylglycerol
